EMBL GEMs Methylocystis bryophila S285: Membrane bioenergetics
Organism: Methylocystis bryophila S285
3 reactions and 2 genes.
The model file names no subsystems; reactions are grouped by the subsystem or pathway that their identifiers have in BiGG, VMH, KEGG or MetaCyc, so a group may be only a fragment of its pathway.

reaction | equation | compartment | EC | gene rule | PMID
FMNRy: FMN reductase  NADPH dependent | FMN + H+ + Nicotinamide adenine dinucleotide phosphate - reduced => Nicotinamide adenine dinucleotide phosphate + Flavin mononucleotide reduced | cytosol | - | WP_085769958.1 | -
CYTB_B3: Menauinol oxidase  72 protons | 4 H+ [cytosol] + 0.5 O2 [cytosol] + Menaquinol 7 [cytosol] => H2O [cytosol] + 4 H+ [extracellular space] + Menaquinone 7 [cytosol] | several | - | - | -
NADH4: NADH dehydrogenase  Menaquinone 7  no proton | H+ + Nicotinamide adenine dinucleotide - reduced + Menaquinone 7 => Nicotinamide adenine dinucleotide + Menaquinol 7 | cytosol | - | WP_085770582.1 | -